Clusters of the STRING functional association network
Organism: Citrobacter koseri ATCC BAA-895

Mixed, incl. Regulation of metal ion transport, and Glutathione-regulated potassium exporter activity: CKO_RS20295, kefB, kefG, CKO_RS20310, CKO_RS20315
Potassium transport, and Divalent cation transporter: kup, trkH, trkA, mscL, CKO_RS21055
P-type potassium transmembrane transporter activity, and GAF domain: kdpA, kdpB, kdpC, kdpD, kdpE
Sodium transport, and LysR, substrate-binding: nhaB, CKO_01190, nhaR, nhaA, CKO_03372
Mixed, incl. SNARE associated Golgi protein, and Purine nucleobase transport: adeP, yieH, CKO_RS02865, CKO_RS02870, pbpG, CKO_01280, chaA, chaB, CKO_RS14175, CKO_RS16335, CKO_RS16340, ghxP, CKO_RS17270, yqaB, CKO_04041, yghB
SNARE associated Golgi protein, and Peptidase S11, D-alanyl-D-alanine carboxypeptidase A: CKO_RS02865, CKO_RS02870, pbpG, CKO_RS14175, yghB
Purine nucleobase transport, and Transposase activity: adeP, yieH, CKO_RS16335, CKO_RS16340, ghxP
LexA-like, and UmuC domain: CKO_RS07825, CKO_RS07830, dinB, lexA, recN, recA
Mixed, incl. Lipoprotein metabolic process, and Regulation of translational initiation: CKO_00186, CKO_00189, pepQ, CKO_RS00860, lgt, CKO_04196, CKO_04197, CKO_04198
Mixed, incl. Organic phosphonate metabolic process, and Phosphate ion transport: phoU, pstB, pstA, pstC, pstS, CKO_00068, gppA, ppx, ppk, CKO_00288, CKO_00290, CKO_RS04145, CKO_RS12480, CKO_RS16070, crfC, CKO_03761, CKO_RS16080, CKO_03763, yjdN, phnC, phnD, phnE, phnF, phnG, phnH, CKO_RS16120, phnJ, phnK, phnL, phnM, phnN, phnO, CKO_03779, CKO_RS16665, CKO_03901, CKO_RS21060, pitA
Organic phosphonate metabolic process, and Organic phosphonate transport: CKO_RS12480, CKO_RS16080, yjdN, phnC, phnD, phnE, phnF, phnG, phnH, CKO_RS16120, phnJ, phnK, phnL, phnM, phnN, phnO, CKO_03779
Organic phosphonate metabolic process, and ABC-type phosphonate transporter activity: phnC, phnD, phnE, phnF, phnG, phnH, CKO_RS16120, phnJ, phnK, phnL, phnM, phnN
Organic phosphonate metabolic process: phnG, phnH, CKO_RS16120, phnJ, phnK, phnL, phnM
Mixed, incl. Phosphate ion transport, and Ppx/GppA phosphatase: phoU, pstB, pstA, pstC, pstS, CKO_00068, gppA, ppx, ppk, CKO_00288, CKO_00290, CKO_RS04145, CKO_RS16665, CKO_03901, CKO_RS21060, pitA
Mixed, incl. Phosphate transport, and Ppx/GppA phosphatase: phoU, pstB, pstA, pstC, pstS, gppA, ppx, ppk, CKO_00288, CKO_00290, CKO_RS04145
Phosphate transport: phoU, pstB, pstA, pstC, pstS
Ppx/GppA phosphatase, and PLD-like domain: gppA, ppx, ppk, CKO_00288, CKO_00290
Mixed, incl. Metalloendopeptidase activity, and RNA methylation: sixA, CKO_00451, CKO_00452, CKO_01153, rlmA, CKO_RS05110, CKO_RS05800, CKO_01346, sohB, CKO_01349, dcp, CKO_RS07655, iprA, CKO_02806, olsF, trmA, CKO_RS18175, sdhE, CKO_RS18350, loiP, CKO_04311, rsmJ, CKO_04953, prlC, rlmJ
Mostly uncharacterized, incl. Peptidase S49, and Regulation of binding: sixA, CKO_00451, CKO_00452, CKO_01153, rlmA, CKO_RS05110, CKO_RS05800, CKO_01346, sohB, CKO_01349, CKO_RS07655, iprA, CKO_02806, olsF, trmA, CKO_RS18175, sdhE
Mostly uncharacterized, incl. Peptidase S49, and Regulation of binding: sixA, CKO_00451, CKO_00452, CKO_RS05110, CKO_RS05800, CKO_01346, sohB, CKO_01349, CKO_RS07655, trmA, CKO_RS18175, sdhE
Mixed, incl. Regulation of binding, and Putative methyltransferase: CKO_RS05110, CKO_RS07655, trmA, CKO_RS18175, sdhE
Mixed, incl. Peptidase M3A/M3B, and rRNA (adenine-N6-)-methyltransferase activity: dcp, CKO_RS18350, loiP, CKO_04311, rsmJ, CKO_04953, prlC, rlmJ
DNA polymerase III complex, and Exonuclease domain in DNA-polymerase alpha and epsilon chain, ribonuclease T and other exonucleases: dnaN, exoX, CKO_RS04870, holB, holA, dnaX, dnaQ, dnaE, CKO_RS14660, holC
Mixed, incl. Anaerobic respiration, and Cytochrome complex assembly: napD, napA, napG, napH, napB, napC, ccmA, ccmB, ccmC, ccmD, ccmE, CKO_RS02555, dsbE, CKO_RS02565, CKO_RS05285, yciH, fdxH, fdnI, ynfE, ynfF, dmsB, CKO_RS06790, dmsD, selD, CKO_RS07775, CKO_RS07780, CKO_RS09200, CKO_02175, dmsA, selU, CKO_03116, fdnG, fdoH, fdoI, fdhE, nrfG, CKO_03808, nrfF, nrfD, nrfC, nrfB, nrfA, CKO_03815, CKO_RS21305, selB, selA
Mixed, incl. Anaerobic respiration, and Formate dehydrogenase (NAD+) activity: napD, napA, napG, napH, napB, napC, CKO_RS05285, yciH, fdxH, fdnI, ynfE, ynfF, dmsB, CKO_RS06790, dmsD, selD, CKO_RS07775, CKO_RS07780, CKO_RS09200, CKO_02175, dmsA, selU, CKO_03116, fdnG, fdoH, fdoI, fdhE, CKO_RS21305, selB, selA
Anaerobic respiration, and Signal sequence binding: napD, napA, napG, napH, napB, napC, CKO_RS05285, ynfE, ynfF, dmsB, CKO_RS06790, dmsD, CKO_RS07775, CKO_RS07780, CKO_RS09200, CKO_02175, dmsA, CKO_RS21305
Mixed, incl. Multiheme cytochrome superfamily, and Trimethylamine-N-oxide reductase-like, molybdopterin-binding domain: napD, napA, napG, napH, napB, napC, CKO_RS05285, CKO_RS07775, CKO_RS07780, CKO_RS21305
Multiheme cytochrome superfamily, and 4Fe-4S binding domain: napA, napG, napH, napB, napC
Dimethyl sulfoxide reductase activity, and Tat proofreading chaperone DmsD-type: ynfE, ynfF, CKO_RS06790, dmsD, CKO_02175
DNA polymerase III complex: dnaN, holB, holA, dnaX, dnaE
Mixed, incl. Selenium, and Formate dehydrogenase (NAD+) activity: yciH, fdxH, fdnI, selD, selU, CKO_03116, fdnG, fdoH, fdoI, fdhE, selB, selA
Formate dehydrogenase (cytochrome-c-553) activity, and Formate dehydrogenase, transmembrane: CKO_03116, fdnG, fdoH, fdoI, fdhE
Selenium, and Translational readthrough: yciH, selD, selU, selB, selA
Cytochrome complex assembly, and Multiheme cytochrome superfamily: ccmA, ccmB, ccmC, ccmD, ccmE, CKO_RS02555, dsbE, CKO_RS02565, nrfG, CKO_03808, nrfF, nrfD, nrfC, nrfB, nrfA, CKO_03815
Cytochrome complex assembly: ccmA, ccmB, ccmC, ccmD, ccmE, CKO_RS02555, dsbE, CKO_RS02565
Multiheme cytochrome superfamily, and Cytochrome complex assembly: nrfG, CKO_03808, nrfF, nrfD, nrfC, nrfB, nrfA
Nitrate metabolic process, and Molybdopterin cofactor metabolic process: moaA, nasR, CKO_RS05555, ntrB, CKO_RS05565, nirB, CKO_RS05575, CKO_RS05600, CKO_01300, CKO_RS05605, narH, narJ, narI, CKO_01305, CKO_01306, narW, CKO_RS06430, CKO_RS06435, hcp, moeA, moeB, CKO_RS09895, moaE, moaD, moaC, moaB, moaA-2, modC, modB, modA, modE, modF, fsr, yiiM, CKO_RS13275, fdhD, mobA, mobB, mog, CKO_RS18675, CKO_RS18685, nirD
Nitrate metabolic process, and Nitrate import: nasR, CKO_RS05555, ntrB, CKO_RS05565, nirB, CKO_RS05575, CKO_RS05600, CKO_RS05605, narH, narJ, narI, narW, CKO_RS06430, CKO_RS06435, hcp, nirD
Nitrate reductase complex, and Nitrite transport: CKO_RS05600, CKO_RS05605, narH, narJ, narI, narW, CKO_RS06430, CKO_RS06435
Nitrate reductase complex, and Nitrite transport: CKO_RS05600, CKO_RS05605, narH, narJ, narI
